# Oxidative phosphorylation - Chryseobacterium balustinum
KEGG pathway cbp00190
Organism: Chryseobacterium balustinum (Prokaryotes > Bacteria > Bacteroidota > Chryseobacterium)
Genes are placed on KEGG's reference pathway by orthology. The organism may not use every step.
Only part of this genome's gene assignments is listed here.
Class: Metabolism > Energy metabolism

Reactions:
- Succinate + Quinone => Fumarate + Hydroquinone. Quinone + Succinate <=> Hydroquinone + Fumarate (R02164, EC 1.3.5.1). Catalysed by succinate dehydrogenase flavoprotein subunit: EB354_09385, EB354_22350; succinate dehydrogenase iron-sulfur subunit: EB354_09390, EB354_22355; succinate dehydrogenase cytochrome b subunit: EB354_09380, EB354_22345.
- Ubiquinone + NADH + H+ => Ubiquinol + NAD+. Ubiquinone + NADH + H+ + 4 H+ <=> Ubiquinol + NAD+ + 4 H+ (R11945, EC 7.1.1.2). Catalysed by NADH-quinone oxidoreductase subunit A: EB354_17080; NADH-quinone oxidoreductase subunit B: EB354_17085; NADH-quinone oxidoreductase subunit C: EB354_17090; NADH-quinone oxidoreductase subunit D: EB354_17095; NADH-quinone oxidoreductase subunit E: EB354_17100; NADH-quinone oxidoreductase subunit F: nuoF (EB354_17105); NADH-quinone oxidoreductase subunit G: EB354_17115; NADH-quinone oxidoreductase subunit H: nuoH (EB354_17120); NADH-quinone oxidoreductase subunit I: EB354_17125; NADH-quinone oxidoreductase subunit J: EB354_17130; NADH-quinone oxidoreductase subunit K: nuoK (EB354_17135); NADH-quinone oxidoreductase subunit L: EB354_17140; NADH-quinone oxidoreductase subunit M: EB354_17145.

Other genes on the map:
- EB354_10735: cytochrome oxidase subunit I [K00404; EC 7.1.1.9]
- EB354_05765: cytochrome ubiquinol oxidase subunit I [K00425; EC 7.1.1.7]
- EB354_05760: cytochrome d ubiquinol oxidase subunit II [K00426; EC 7.1.1.7]
- ppk1 (EB354_03040): polyphosphate kinase 1 [K00937; EC 2.7.4.1]
- EB354_08240: inorganic pyrophosphatase [K01507; EC 3.6.1.1]
- atpB (EB354_06655): F-type H+-transporting ATPase subunit a [K02108]
- atpE (EB354_06660): F-type H+-transporting ATPase subunit c [K02110]
- EB354_06675: F0F1 ATP synthase subunit alpha [K02111; EC 7.1.2.2, 7.2.2.1]
- EB354_06920: F0F1 ATP synthase subunit beta [K02112; EC 7.1.2.2, 7.2.2.1]
- atpH (EB354_06670): F-type H+-transporting ATPase subunit delta [K02113]
- atpG (EB354_06680): F-type H+-transporting ATPase subunit gamma [K02115]
- EB354_03925: NAD(P)/FAD-dependent oxidoreductase [K03885; EC 1.6.5.9]
- EB354_16240: NAD(P)/FAD-dependent oxidoreductase [K03885; EC 1.6.5.9]
- ccoN (EB354_10750): cytochrome-c oxidase, cbb3-type subunit I [K15862; EC 7.1.1.9]
- ccoN (EB354_16300): cytochrome-c oxidase, cbb3-type subunit I [K15862; EC 7.1.1.9]
- ccoN (EB354_21110): cytochrome-c oxidase, cbb3-type subunit I [K15862; EC 7.1.1.9]

Modules complete in this genome:
- F-type ATPase, prokaryotes and chloroplasts (M00157)
